Organism: Vanilla planifolia
Source: MapMan bin assignment (PLAZA 5.0)

Genes assigned to this bin (2):
- HPP92_015722
- HPP92_026638

MapMan bin: Protein modification > phosphorylation > CMGC protein kinase superfamily > CDK protein kinase families > protein kinase (CDKD/CDK7)
Identifier: 18.4.3.1.4
Parent bin: Protein modification > phosphorylation > CMGC protein kinase superfamily > CDK protein kinase families
